Pathway: Nicotinate and nicotinamide metabolism - Candidatus Paraluminiphilus aquimaris
KEGG pathway paqm00760
Organism: Candidatus Paraluminiphilus aquimaris (Prokaryotes > Bacteria > other Gammaproteobacteria > Paraluminiphilus)
Derived from the reference map by orthology, which does not show that the pathway is active here.
Class: Metabolism > Metabolism of cofactors and vitamins

NAD biosynthesis, aspartate => quinolinate => NAD (module M00115, complete in this genome):
Step 1: L-Aspartate => Iminoaspartate. L-Aspartate + Oxygen <=> Iminoaspartate + Hydrogen peroxide (R00481, EC 1.4.3.16). Catalysed by L-aspartate oxidase: E0F26_08105.
Step 2: Iminoaspartate => Quinolinate. Quinolinate + 2 H2O + Orthophosphate <=> Iminoaspartate + Glycerone phosphate (R04292, EC 2.5.1.72). Catalysed by quinolinate synthase: nadA (E0F26_05500).
Step 3: Quinolinate => Nicotinate D-ribonucleotide. Nicotinate D-ribonucleotide + Diphosphate + CO2 <=> Quinolinate + 5-Phospho-alpha-D-ribose 1-diphosphate (R03348, EC 2.4.2.19). Catalysed by nicotinate-nucleotide pyrophosphorylase (carboxylating): E0F26_11915.
Step 4: Nicotinate D-ribonucleotide <=> Deamino-NAD+. ATP + Nicotinate D-ribonucleotide <=> Diphosphate + Deamino-NAD+ (R03005, EC 2.7.7.18). Catalysed by nicotinate-nucleotide adenylyltransferase: nadD (E0F26_00685).
Step 5: Deamino-NAD+ => NAD+. ATP + Deamino-NAD+ + L-Glutamine + H2O <=> AMP + Diphosphate + NAD+ + L-Glutamate (R00257, EC 6.3.5.1). Catalysed by NAD+ synthase (glutamine-hydrolysing): E0F26_05700.

Further reactions:
* Succinate semialdehyde => Succinate. Succinate semialdehyde + NAD+ + H2O <=> Succinate + NADH + H+ (R00713, EC 1.2.1.16). Catalysed by succinate-semialdehyde dehydrogenase / glutarate-semialdehyde dehydrogenase: E0F26_10100.
* Succinate semialdehyde => Succinate. Succinate semialdehyde + NADP+ + H2O <=> Succinate + NADPH + H+ (R00714, EC 1.2.1.16, 1.2.1.79). Catalysed by succinate-semialdehyde dehydrogenase / glutarate-semialdehyde dehydrogenase: E0F26_10100.
* Nicotinate D-ribonucleotide => Nicotinate D-ribonucleoside. Nicotinate D-ribonucleotide + H2O <=> Nicotinate D-ribonucleoside + Orthophosphate (R03346, EC 3.1.3.5). Catalysed by 5'-nucleotidase: E0F26_08800.
* Deamino-NAD+ => Nicotinate D-ribonucleotide. Deamino-NAD+ + H2O <=> AMP + Nicotinate D-ribonucleotide (R03004, EC 3.6.1.22, 3.6.1.9). Catalysed by NAD+ diphosphatase: E0F26_08955; nucleoside triphosphate diphosphatase: E0F26_08175.
* NAD+ => Nicotinamide D-ribonucleotide. NAD+ + H2O <=> AMP + Nicotinamide D-ribonucleotide (R00103, EC 3.6.1.22, 3.6.1.9). Catalysed by NAD+ diphosphatase: E0F26_08955; nucleoside triphosphate diphosphatase: E0F26_08175.
* Nicotinamide D-ribonucleotide <=> NAD+. ATP + Nicotinamide D-ribonucleotide <=> Diphosphate + NAD+ (R00137, EC 2.7.7.18). Catalysed by nicotinate-nucleotide adenylyltransferase: nadD.
* NAD+ => NADP+. ATP + NAD+ <=> ADP + NADP+ (R00104, EC 2.7.1.23). Catalysed by NAD+ kinase: E0F26_10480.
* NAD+ <=> NADP+. NADPH + NAD+ + H+ <=> NADP+ + NADH + H+ (R13176, EC 7.1.1.1). Catalysed by proton-translocating NAD(P)+ transhydrogenase subunit alpha: E0F26_03520, E0F26_03525; proton-translocating NAD(P)+ transhydrogenase subunit beta: E0F26_03530.
* Nicotinamide D-ribonucleotide => Nicotinamide-beta-riboside. Nicotinamide D-ribonucleotide + H2O <=> Nicotinamide-beta-riboside + Orthophosphate (R02323, EC 3.1.3.5). Catalysed by 5'-nucleotidase: E0F26_08800.

Modules complete in this genome:
* NAD biosynthesis, aspartate => quinolinate => NAD (M00115)
